Organism: Rohdeia mirabilis. Proteins placed by automatic annotation (unreviewed entries).

Member: acyl phosphate:glycerol-3-phosphate acyltransferase (EC 2.3.1.275). Genes: plsY (Pla163_11980, A0A518CY01)
  an acyl phosphate + sn-glycerol 3-phosphate = a 1-acyl-sn-glycero-3-phosphate + phosphate [RHEA:34075]
Member: phosphate acyltransferase (EC 2.3.1.274). Genes: plsX (Pla163_21270, A0A518D0J0)
  a fatty acyl-[ACP] + phosphate = an acyl phosphate + holo-[ACP] [RHEA:42292]

Pathway: phospholipid metabolism (lipid metabolism) in Rohdeia mirabilis.
